Organism: Vanilla planifolia
Source: MapMan bin assignment (PLAZA 5.0)

Ligase forming carbon-oxygen bond (5):
HPP92_000860, HPP92_001073, HPP92_001074, HPP92_012340, HPP92_012341

Ligase forming carbon-sulfur bond (5):
HPP92_027926, HPP92_010611, HPP92_022844, HPP92_007812, HPP92_026123

Ligase forming carbon-nitrogen bond (2):
HPP92_009578, HPP92_009579

Ligase forming carbon-carbon bond (1):
HPP92_015279

Ligase forming phosphoric ester bond (2):
HPP92_022613, HPP92_022658

MapMan bin: Enzyme classification > EC_6 ligases
Identifier: 50.6
Parent bin: Enzyme classification
Child terms with annotated genes: Enzyme classification > EC_6 ligases > EC_6.1 ligase forming carbon-oxygen bond (5); Enzyme classification > EC_6 ligases > EC_6.2 ligase forming carbon-sulfur bond (5); Enzyme classification > EC_6 ligases > EC_6.3 ligase forming carbon-nitrogen bond (2); Enzyme classification > EC_6 ligases > EC_6.4 ligase forming carbon-carbon bond (1); Enzyme classification > EC_6 ligases > EC_6.5 ligase forming phosphoric ester bond (2)
